Protein homeostasis > autophagy > phagophore expansion > ATG12-ATG5-ATG16 conjugation system > regulatory factor (ATG5)
Triticum turgidum, MapMan bin assignment (PLAZA 5.0)

Identifier: 19.3.3.3.2
Parent bin: Protein homeostasis > autophagy > phagophore expansion > ATG12-ATG5-ATG16 conjugation system

Genes assigned to this bin (2):
- TRITD6Bv1G014800
- TRITD6Av1G010010
